Ligand: EPHA4
Organism: Bos taurus

Receptors in cell-cell communication lists:
1. EFNA1 (Ephrin-A1): listed by ConnectomeDB2025; inferred from the human pair; PMID 22568954
2. EFNA2: listed by ConnectomeDB2025; inferred from the human pair; PMID 22568954
3. EFNA3: listed by ConnectomeDB2025; inferred from the human pair; PMID 22568954
4. EFNA4: listed by ConnectomeDB2025; inferred from the human pair; PMID 22568954
5. EFNA5: listed by ConnectomeDB2025; inferred from the human pair; PMID 22568954, 23959867
6. EFNB1: listed by ConnectomeDB2025; inferred from the human pair; PMID 22568954
7. EFNB2: listed by ConnectomeDB2025; inferred from the human pair; PMID 22568954
8. EFNB3: listed by ConnectomeDB2025; inferred from the human pair; PMID 22568954